# Necroptosis - Vidua chalybeata (village indigobird)
KEGG pathway vcha04217
Organism: Vidua chalybeata (village indigobird) (Eukaryotes > Animals > Birds > Passeriformes)
The steps and any description are KEGG's general ones. This genome's genes are matched to them by orthology.
Only part of this genome's gene assignments is listed here.
Class: Cellular Processes > Cell growth and death

## Interactions and regulation (reference wiring, genes placed by orthology)
* Key: -> activation, -| inhibition, => induced expression, =| repressed expression, --- binding, -+- dissociation, ..> indirect effect, -/- lost interaction, ... state change.
* CYBB -> CAMK2D group (CAMK2D, CAMK2G, CAMK2A, CAMK2B)
* CAMK2D group -> the complex of SLC25A6/SLC25A4/SLC25A5 + VDAC1/VDAC2/VDAC3 + PPID (indirect effect)
* TNFRSF1A -> TRADD
* TRADD --- TRAF2/TRAF5
* TRAF2/TRAF5 --- XIAP/128783552 [BIRC2_3]
* SPATA2 -> CYLD/128799545 [CYLD]
* the complex of VDAC1/VDAC2/VDAC3 + PPID --- SLC25A6/SLC25A4/SLC25A5
* FASLG -> FAS
* IFNG -> IFNAR2/IFNGR1/IFNGR2
* IFNAR2/IFNGR1/IFNGR2 -> JAK1/JAK2
* JAK1/JAK2 -> STAT1 group (STAT1, STAT3, STAT4, STAT6, 128800392 [STAT5B])
* Calcium cation -> PLA2G4F group (PLA2G4F, PLA2G4A, 128789367 [PLA2G4], 128789467 [PLA2G4]); CAPN11 group (CAPN11, CAPN1, CAPN2, 128788317 [CAPN2])
* MAPK10/MAPK8/MAPK9 -| FTH1 (indirect effect)
* PARP1 -> Calcium cation
* TLR3 -> TICAM1
* MLKL -> PGAM5
* PGAM5 -> DNM1L (dephosphorylation)
* CHMP2A group (CHMP2A, CHMP6, CHMP1A, CHMP1B, CHMP5, CHMP7) --- MLKL
* MLKL -> TRPM7

## Genes
* GLUD1 (128791617): glutamate dehydrogenase (NAD(P)+) [K00261; EC 1.4.1.3]
* FTH1 (128790324): ferritin heavy chain [K00522; EC 1.16.3.1]
* CAPN11 (128785788): calpain-1 [K01367; EC 3.4.22.52]
* CAPN1 (128801888): calpain-1 [K01367; EC 3.4.22.52]
* GLUL (128792182): glutamine synthetase [K01915; EC 6.3.1.2]
* BCL2 (128797068): apoptosis regulator Bcl-2 [K02161]
* FADD (128789432): FAS-associated death domain protein [K02373]
* TNFRSF1A (128784028): tumor necrosis factor receptor superfamily member 1A [K03158]
* TRADD (128793691): tumor necrosis factor receptor type 1-associated DEATH domain protein [K03171]
* TRAF2 (128798683): TNF receptor-associated factor 2 [K03173; EC 2.3.2.27]
* CAPN2 (128786164): calpain-2 [K03853; EC 3.4.22.53]
* 128788317: calpain-2 [K03853; EC 3.4.22.53]
* FASLG (128792512): tumor necrosis factor ligand superfamily member 6 [K04389]
* FAS (128791299): tumor necrosis factor receptor superfamily member 6 [K04390]
* MAPK10 (128787147): mitogen-activated protein kinase 8/9/10 (c-Jun N-terminal kinase) [K04440; EC 2.7.11.24]
* MAPK8 (128791294): mitogen-activated protein kinase 8/9/10 (c-Jun N-terminal kinase) [K04440; EC 2.7.11.24]
* MAPK9 (128795930): mitogen-activated protein kinase 8/9/10 (c-Jun N-terminal kinase) [K04440; EC 2.7.11.24]
* JAK2 (128781798): Janus kinase 2 [K04447; EC 2.7.10.2]
* CAMK2D (128786635): calcium/calmodulin-dependent protein kinase (CaM kinase) II [K04515; EC 2.7.11.17]
* CAMK2G (128791253): calcium/calmodulin-dependent protein kinase (CaM kinase) II [K04515; EC 2.7.11.17]
* CAMK2A (128795574): calcium/calmodulin-dependent protein kinase (CaM kinase) II [K04515; EC 2.7.11.17]
* CAMK2B (128800889): calcium/calmodulin-dependent protein kinase (CaM kinase) II [K04515; EC 2.7.11.17]
* 128800990: interleukin 1 beta [K04519]
* IFNG (128788295): interferon gamma [K04687]
* STAT3 (128800393): signal transducer and activator of transcription 3 [K04692]
* TNFSF10 (128793171): tumor necrosis factor ligand superfamily member 10 [K04721]
* CFLAR (128790613): CASP8 and FADD-like apoptosis regulator [K04724]
* XIAP (128795245): E3 ubiquitin-protein ligase XIAP [K04725; EC 2.3.2.27]
* AIFM1 (128794994): apoptosis-inducing factor 1 [K04727; EC 1.-.-.-]
* TRPM7 (128794772): transient receptor potential cation channel subfamily M member 7 [K04982; EC 2.7.11.1]
* IFNAR2 (128782754): interferon receptor 2 [K05131]
* IFNGR1 (128785399): interferon gamma receptor 1 [K05132]
* IFNGR2 (128782767): interferon gamma receptor 2 [K05133]
* TLR3 (128786662): toll-like receptor 3 [K05401]
* TICAM1 (128800484): toll-like receptor adapter molecule 1 [K05842]
* VDAC1 (128795537): voltage-dependent anion channel protein 1 [K05862]
* SLC25A6 (128783512): solute carrier family 25 (mitochondrial adenine nucleotide translocator), member 4/5/6/31 [K05863]
* SLC25A4 (128786894): solute carrier family 25 (mitochondrial adenine nucleotide translocator), member 4/5/6/31 [K05863]
* SLC25A5 (128795075): solute carrier family 25 (mitochondrial adenine nucleotide translocator), member 4/5/6/31 [K05863]
* PPID (128787362): peptidyl-prolyl isomerase D [K05864; EC 5.2.1.8]
* CYLD (128793506): ubiquitin carboxyl-terminal hydrolase CYLD [K08601; EC 3.4.19.12]
* 128799545: ubiquitin carboxyl-terminal hydrolase CYLD [K08601; EC 3.4.19.12]
* MLKL (128793598): mixed lineage kinase domain-like [K08849; EC 2.7.11.1]
* TRAF5 (128786302): TNF receptor-associated factor 5 [K09849]
* HMGB1 (128782001): high mobility group protein B1 [K10802]
* JAK1 (128792315): Janus kinase 1 [K11217; EC 2.7.10.2]
* STAT1 (128790843): signal transducer and activator of transcription 1 [K11220]
* STAT4 (128790937): signal transducer and activator of transcription 4 [K11222]
* 128800392: signal transducer and activator of transcription 5B [K11224]
* STAT6 (128801527): signal transducer and activator of transcription 6 [K11225]
* TNFAIP3 (128786372): tumor necrosis factor, alpha-induced protein 3 [K11859; EC 3.4.19.12]
* CHMP2A (128802188): charged multivesicular body protein 2A [K12191]
* CHMP6 (128797790): charged multivesicular body protein 6 [K12195]
* CHMP1A (128793373): charged multivesicular body protein 1 [K12197]
* CHMP1B (128795266): charged multivesicular body protein 1 [K12197]
* CHMP5 (128796451): charged multivesicular body protein 5 [K12198]
* SMPD1 (128781932): sphingomyelin phosphodiesterase [K12350; EC 3.1.4.12]
* SQSTM1 (128795627): sequestosome 1 [K14381]
* VDAC2 (128791282): voltage-dependent anion channel protein 2 [K15040]
* VDAC3 (128800926): voltage-dependent anion channel protein 3 [K15041]
* CHMP7 (128800967): charged multivesicular body protein 7 [K15053]
* PGAM5 (128797043): serine/threonine-protein phosphatase PGAM5 [K15637; EC 3.1.3.16]
* 128783552: baculoviral IAP repeat-containing protein 2/3 [K16060]
* 128789367: LOW QUALITY PROTEIN: cytosolic phospholipase A2 epsilon-like [K16342; EC 3.1.1.4]
* 128789467: cytosolic phospholipase A2 epsilon-like [K16342; EC 3.1.1.4]
* PLA2G4F (128789482): cytosolic phospholipase A2 zeta isoform X1 [K16342; EC 3.1.1.4]
* PLA2G4A (128792109): cytosolic phospholipase A2 [K16342; EC 3.1.1.4]
* DNM1L (128787719): dynamin 1-like protein [K17065; EC 3.6.5.5]
* SPATA2 (128796776): spermatogenesis-associated protein 2 [K17595]
* CYBB (128783788): NADPH oxidase 2 [K21421; EC 1.-.-.-]
* PARP1 (128786130): poly [ADP-ribose] polymerase 1 [K24070; EC 2.4.2.30]
